Riboflavin biosynthesis in Fusarium poae

Class: Cofactor biosynthesis. Proteins placed by automatic annotation (unreviewed entries).

Sub-pathway: 2-hydroxy-3-oxobutyl phosphate from D-ribulose 5-phosphate
Step 1 of 1: 3,4-dihydroxy-2-butanone-4-phosphate synthase (EC 4.1.99.12). Genes: FPOA_04112 (A0A1B8ASP6)
  D-ribulose 5-phosphate = (2S)-2-hydroxy-3-oxobutyl phosphate + formate + H(+) [RHEA:18457]

Sub-pathway: riboflavin from 2-hydroxy-3-oxobutyl phosphate and 5-amino-6-(D-ribitylamino)uracil
Step 1 of 2: 6,7-dimethyl-8-ribityllumazine synthase (EC 2.5.1.78). Genes: FPOA_01198 (A0A1B8B3H9)
  (2S)-2-hydroxy-3-oxobutyl phosphate + 5-amino-6-(D-ribitylamino)uracil = 6,7-dimethyl-8-(1-D-ribityl)lumazine + phosphate + 2 H2O + H(+) [RHEA:26152]
